# Pentose and glucuronate interconversions - Cytobacillus kochii
KEGG pathway bko00040
Organism: Cytobacillus kochii (Prokaryotes > Bacteria > Bacilli > Cytobacillus)
Projected from a reference pathway through KEGG orthologs, so not all of it need apply to this organism.
Class: Metabolism > Carbohydrate metabolism

[Reactions]
* UDP-glucose <=> UDP-glucuronate. UDP-glucose + H2O + 2 NAD+ <=> UDP-glucuronate + 2 NADH + 2 H+ (R00286, EC 1.1.1.22). Catalysed by UDPglucose 6-dehydrogenase: CKF48_03635.
* Xylitol <=> D-Xylulose. Xylitol + NAD+ <=> D-Xylulose + NADH + H+ (R01896, EC 1.1.1.14). Catalysed by L-iditol 2-dehydrogenase: CKF48_05730.
* D-Glucose 1-phosphate => UDP-glucose. UTP + D-Glucose 1-phosphate <=> Diphosphate + UDP-glucose (R00289, EC 2.7.7.9). Catalysed by UTP--glucose-1-phosphate uridylyltransferase: CKF48_03640, galU (CKF48_13400), galU (CKF48_15165).
* 3-Dehydro-L-gulonate => 3-Dehydro-L-gulonate 6-phosphate. 3-Dehydro-L-gulonate + ATP <=> 3-Dehydro-L-gulonate 6-phosphate + ADP (R07127, EC 2.7.1.53). Catalysed by L-xylulokinase: CKF48_12970.
* L-Xylulose <=> L-Xylulose 5-phosphate. ATP + L-Xylulose <=> ADP + L-Xylulose 5-phosphate (R01901, EC 2.7.1.53). Catalysed by L-xylulokinase: CKF48_12970.
* 2,5-Dioxopentanoate => 2-Oxoglutarate. 2,5-Dioxopentanoate + NAD+ + H2O <=> 2-Oxoglutarate + NADH + H+ (R11768, EC 1.2.1.-). Catalysed by alpha-ketoglutaric semialdehyde dehydrogenase: CKF48_05605, CKF48_16170.
